phaeogem Laminaria digitata MALE: docosahexaenoate biosynthesis III (6-desaturase, mammals)
Organism: Laminaria digitata
10 reactions and 97 genes.

reaction | equation | compartment | EC | gene rule | PMID
RXN-13443 | (5Z,8Z,11Z,14Z,17Z)-3-oxodocosapentaenoyl-CoA + NAD(P)H + H+ → (3R,5Z,8Z,11Z,14Z,17Z)-3-hydroxydocosapentaenoyl-CoA + NAD(P)+ | cytosol | - | (L_digitata_M_contig31575_1_1 and L_digitata_M_contig9129_1_1) or (L_digitata_M_contig133_10_2) or (L_digitata_M_contig31575_1_1) or (L_digitata_M_contig9129_1_1) or (L_digitata_M_contig137044_1_1 and L_digitata_M_contig102354_1_1) or (L_digitata_M_contig2715_2_2) or (L_digitata_M_contig52129_1_1) | -
RXN-13444 | (3R,5Z,8Z,11Z,14Z,17Z)-3-hydroxydocosapentaenoyl-CoA → (2E,7Z,10Z,13Z,16Z,19Z)-docosahexaenoyl-CoA + H2O | cytosol | - | (L_digitata_M_contig11946_1_1) or (L_digitata_M_contig61052_2_1) or (L_digitata_M_contig71218_1_1) | -
RXN-13445 | (2E,7Z,10Z,13Z,16Z,19Z)-docosahexaenoyl-CoA + a reduced two electron carrier → (7Z,10Z,13Z,16Z,19Z)-docosapentaenoyl-CoA + an oxidized electron carrier | cytosol | - | (L_digitata_M_contig4433_1_1) or (L_digitata_M_contig60999_1_1) | -
RXN-16129 | (9Z,12Z,15Z,18Z,21Z)-3-oxotetracosapentaenoyl-CoA + NADPH + H+ → (3R,9Z,12Z,15Z,18Z,21Z)-3-hydroxytetracosapentaenoyl-CoA + NADP+ | cytosol | - | (L_digitata_M_contig31575_1_1 and L_digitata_M_contig9129_1_1) or (L_digitata_M_contig31575_1_1) or (L_digitata_M_contig9129_1_1) or (L_digitata_M_contig137044_1_1 and L_digitata_M_contig102354_1_1) or (L_digitata_M_contig2715_2_2) or (L_digitata_M_contig133_10_2) or (L_digitata_M_contig52129_1_1) | -
RXN-16130 | (3R,9Z,12Z,15Z,18Z,21Z)-3-hydroxytetracosapentaenoyl-CoA → (2E,9Z,12Z,15Z,18Z,21Z)-tetracosahexaenoyl-CoA + H2O | cytosol | - | (L_digitata_M_contig11946_1_1) or (L_digitata_M_contig61052_2_1) or (L_digitata_M_contig71218_1_1) | -
RXN-16131 | (2E,9Z,12Z,15Z,18Z,21Z)-tetracosahexaenoyl-CoA + NADPH + H+ → (9Z,12Z,15Z,18Z,21Z)-tetracosapentaenoyl-CoA + NADP+ | cytosol | - | (L_digitata_M_contig60999_1_1) or (L_digitata_M_contig4433_1_1) | -
RXN-16132 | (9Z,12Z,15Z,18Z,21Z)-tetracosapentaenoyl-CoA + dioxygen + 2 a ferrocytochrome b5 + 2 H+ → (6Z,9Z,12Z,15Z,18Z,21Z)-tetracosahexaenoyl-CoA + 2 H2O + 2 a ferricytochrome b5 | cytosol | - | (L_digitata_M_contig50107_3_1) or (L_digitata_M_contig82459_1_1) | -
acyl-CoA oxidase | (6Z,9Z,12Z,15Z,18Z,21Z)-tetracosahexaenoyl-CoA + dioxygen → (2E,6Z,9Z,12Z,15Z,18Z,21Z)-tetracosaheptaenoyl-CoA + hydrogen peroxide | cytosol | - | (L_digitata_M_contig30249_1_1 and L_digitata_M_contig101100_1_1 and L_digitata_M_contig48603_1_1) or (L_digitata_M_contig52417_2_1) or (L_digitata_M_contig44739_1_1) or (L_digitata_M_contig30249_1_1) or (L_digitata_M_contig102433_1_1) or (L_digitata_M_contig30249_1_1 and L_digitata_M_contig101100_1_1) or (L_digitata_M_contig50562_1_1) or (L_digitata_M_contig101100_1_1) or (L_digitata_M_contig20844_1_1) or (L_digitata_M_contig44739_1_1 and L_digitata_M_contig50562_1_1) or (L_digitata_M_contig48603_1_1) or (L_digitata_M_contig30249_2_1 and L_digitata_M_contig22025_2_1 and L_digitata_M_contig122854_1_1) or (L_digitata_M_contig53780_2_1) or (L_digitata_M_contig96531_1_1) | -
RXN-16135 | (2E,6Z,9Z,12Z,15Z,18Z,21Z)-tetracosaheptaenoyl-CoA + H2O → (3S,6Z,9Z,12Z,15Z,18Z,21Z)-3-hydroxytetracosahexaenoyl-CoA | cytosol | - | (L_digitata_M_contig142936_1_1 and L_digitata_M_contig68402_1_1 and L_digitata_M_contig141759_1_1) or (L_digitata_M_contig122043_1_1 and L_digitata_M_contig3216_8_1 and L_digitata_M_contig114451_1_1 and L_digitata_M_contig105625_1_1 and L_digitata_M_contig7837_1_1 and L_digitata_M_contig72011_1_1) or (L_digitata_M_contig3743_2_1) or (L_digitata_M_contig68954_2_1) or (L_digitata_M_contig122043_1_1 and L_digitata_M_contig3216_8_1 and L_digitata_M_contig114451_1_1 and L_digitata_M_contig105625_1_1 and L_digitata_M_contig7837_1_1) or (L_digitata_M_contig3245_1_1) or (L_digitata_M_contig28007_1_1) or (L_digitata_M_contig70377_1_1 and L_digitata_M_contig21824_1_1) or (L_digitata_M_contig42538_1_1 and L_digitata_M_contig68791_1_1 and L_digitata_M_contig76223_1_1 and L_digitata_M_contig68954_2_1) or (L_digitata_M_contig3216_8_1) or (L_digitata_M_contig24170_4_1) or (L_digitata_M_contig72011_1_1) or (L_digitata_M_contig119586_1_1 and L_digitata_M_contig121635_1_1 and L_digitata_M_contig148538_1_1 and L_digitata_M_contig75234_1_1) or (L_digitata_M_contig70377_1_1 and L_digitata_M_contig21824_1_1 and L_digitata_M_contig136765_1_1 and L_digitata_M_contig3245_1_1 and L_digitata_M_contig56256_1_1) or (L_digitata_M_contig18250_1_1) or (L_digitata_M_contig105625_1_1 and L_digitata_M_contig122043_1_1 and L_digitata_M_contig114451_1_1) or (L_digitata_M_contig42538_1_1) or (L_digitata_M_contig22025_2_1 and L_digitata_M_contig123222_1_1 and L_digitata_M_contig122854_1_1 and L_digitata_M_contig30249_2_1 and L_digitata_M_contig115545_1_1 and L_digitata_M_contig137353_1_1 and L_digitata_M_contig96531_1_1) or (L_digitata_M_contig56256_1_1) or (L_digitata_M_contig101374_1_1 and L_digitata_M_contig145217_1_1) or (L_digitata_M_contig125116_2_1) or (L_digitata_M_contig86426_1_1 and L_digitata_M_contig84341_1_1) or (L_digitata_M_contig103382_1_1 and L_digitata_M_contig90675_1_1) or (L_digitata_M_contig136550_1_1) or (L_digitata_M_contig10448_3_1) or (L_digitata_M_contig56256_1_1 and L_digitata_M_contig136765_1_1) or (L_digitata_M_contig122854_1_1) or (L_digitata_M_contig131191_1_1) or (L_digitata_M_contig110448_1_1) or (L_digitata_M_contig93159_1_1 and L_digitata_M_contig137155_1_1) or (L_digitata_M_contig99534_1_1) or (L_digitata_M_contig111310_2_1 and L_digitata_M_contig45298_2_1 and L_digitata_M_contig145626_1_1) or (L_digitata_M_contig58775_2_1) or (L_digitata_M_contig100502_1_1) or (L_digitata_M_contig41699_2_1 and L_digitata_M_contig106400_2_1) or (L_digitata_M_contig72731_2_1 and L_digitata_M_contig148759_1_1 and L_digitata_M_contig85503_1_1) or (L_digitata_M_contig116715_1_1) or (L_digitata_M_contig122780_1_1) or (L_digitata_M_contig72879_2_1) or (L_digitata_M_contig153714_1_1) or (L_digitata_M_contig100610_1_1) or (L_digitata_M_contig61117_2_1) | -
acetyl-CoA C-acyltransferase | (6Z,9Z,12Z,15Z,18Z,21Z)-3-oxotetracosahexaenoyl-CoA + CoA → (4Z,7Z,10Z,13Z,16Z,19Z)-docosahexaenoyl-CoA + acetyl-CoA | cytosol | - | (L_digitata_M_contig122854_1_1) or (L_digitata_M_contig20844_1_1) or (L_digitata_M_contig30249_1_1 and L_digitata_M_contig101100_1_1 and L_digitata_M_contig48603_1_1) or (L_digitata_M_contig115545_1_1 and L_digitata_M_contig137353_1_1) or (L_digitata_M_contig144441_1_1 and L_digitata_M_contig144417_1_1 and L_digitata_M_contig48041_1_1) or (L_digitata_M_contig122043_1_1 and L_digitata_M_contig3216_8_1 and L_digitata_M_contig114451_1_1 and L_digitata_M_contig105625_1_1 and L_digitata_M_contig7837_1_1 and L_digitata_M_contig72011_1_1) or (L_digitata_M_contig4002_4_1) or (L_digitata_M_contig68954_2_1) or (L_digitata_M_contig30249_1_1 and L_digitata_M_contig101100_1_1) or (L_digitata_M_contig119066_1_1) or (L_digitata_M_contig42538_1_1 and L_digitata_M_contig68791_1_1 and L_digitata_M_contig76223_1_1 and L_digitata_M_contig68954_2_1) or (L_digitata_M_contig30249_1_1) or (L_digitata_M_contig3216_8_1) or (L_digitata_M_contig122043_1_1 and L_digitata_M_contig3216_8_1 and L_digitata_M_contig114451_1_1 and L_digitata_M_contig105625_1_1 and L_digitata_M_contig7837_1_1) or (L_digitata_M_contig30249_2_1 and L_digitata_M_contig22025_2_1 and L_digitata_M_contig122854_1_1) or (L_digitata_M_contig101100_1_1) or (L_digitata_M_contig72011_1_1) or (L_digitata_M_contig70677_1_1 and L_digitata_M_contig52275_1_1 and L_digitata_M_contig4002_4_1) or (L_digitata_M_contig105625_1_1 and L_digitata_M_contig122043_1_1 and L_digitata_M_contig114451_1_1) or (L_digitata_M_contig48603_1_1) or (L_digitata_M_contig42538_1_1) or (L_digitata_M_contig22025_2_1 and L_digitata_M_contig123222_1_1 and L_digitata_M_contig122854_1_1 and L_digitata_M_contig30249_2_1 and L_digitata_M_contig115545_1_1 and L_digitata_M_contig137353_1_1 and L_digitata_M_contig96531_1_1) or (L_digitata_M_contig57459_2_1) or (L_digitata_M_contig96531_1_1) or (L_digitata_M_contig136550_1_1) or (L_digitata_M_contig76290_2_1) or (L_digitata_M_contig152659_2_1) or (L_digitata_M_contig78691_1_1) | -